A KEGG organism pathway
Organism: Pseudodesulfovibrio piezophilus (Prokaryotes > Bacteria > Thermodesulfobacteriota > Pseudodesulfovibrio)
The steps and any description are KEGG's general ones. This genome's genes are matched to them by orthology.

Reactions
* 1-Hydroxymethylnaphthalene => 1-Naphthaldehyde. 1-Hydroxymethylnaphthalene + NAD+ <=> 1-Naphthaldehyde + NADH + H+ (R06917, EC 1.1.1.1). Catalysed by alcohol dehydrogenase: yiaY (BN4_11857).
* (2-Naphthyl)methanol => 2-Naphthaldehyde. (2-Naphthyl)methanol + NAD+ <=> 2-Naphthaldehyde + NADH + H+ (R06927, EC 1.1.1.1). Catalysed by alcohol dehydrogenase: yiaY.

Name of this pathway: Naphthalene degradation - Pseudodesulfovibrio piezophilus
KEGG pathway dpi00626
Class: Metabolism > Xenobiotics biodegradation and metabolism
